Organism: Odobenus rosmarus divergens. Proteins placed by automatic annotation (unreviewed entries).

Member: diphthine--ammonia ligase (EC 6.3.1.14). Genes: DPH6 (A0A2U3WJR9)
  diphthine-[translation elongation factor 2] + NH4(+) + ATP = diphthamide-[translation elongation factor 2] + AMP + diphosphate + H(+) [RHEA:19753]
Member: 2-(3-amino-3-carboxypropyl)histidine synthase (EC 2.5.1.108). Genes: DPH1 (A0A2U3W7K2)
  L-histidyl-[translation elongation factor 2] + S-adenosyl-L-methionine = 2-[(3S)-amino-3-carboxypropyl]-L-histidyl-[translation elongation factor 2] + S-methyl-5'-thioadenosine + H(+) [RHEA:36783]
Member: diphthine methyl ester synthase (EC 2.1.1.314). Genes: DPH5 (A0A2U3W0W0)
  2-[(3S)-amino-3-carboxypropyl]-L-histidyl-[translation elongation factor 2] + 4 S-adenosyl-L-methionine = diphthine methyl ester-[translation elongation factor 2] + 4 S-adenosyl-L-homocysteine + 3 H(+) [RHEA:42652]
Other members. Genes: DPH2 (A0A2U3VYM0)

Pathway: peptidyl-diphthamide biosynthesis (protein modification) in Odobenus rosmarus divergens.
